APCS
Organism: Homo sapiens
Evidence: text mining, prediction, high-throughput screens or automatic expansion of pathway diagrams; not curated as such by hand
Identifier: P02743
Protein name: Serum amyloid P-component

Text-mined or predicted regulation:
- CEBPB (CCAAT/enhancer-binding protein beta) induces transcription of APCS [GEREDB; PMID 10880233]
- STAT3 (Signal transducer and activator of transcription 3) induces transcription of APCS [GEREDB; PMID 10880233]
- Transcription factors without a cited paper, each regulates transcription of APCS: E2F1 [PAZAR, DoRothEA confidence D]